ATP sensitive Potassium channels

Organism: Bos taurus
Source: Reactome R-BTA-1296025; GO: potassium ion transmembrane transport (GO:0071805)

Inferred computationally, by protein orthology, from the curated human pathway; names of forms and residue numbers follow that pathway's proteins.

Evidence (PubMed): 19787700, 18258787

Parent pathway: Inwardly rectifying K+ channels

Steps (the source gives no order):

Step 1. Activation of ATP sensitive Potassium channels in neuroendocrine cells
K+ [cytosol] → K+ [extracellular region]
Catalyst: ATP sensitive K+ channels (SUR1) [plasma membrane], potassium channel activity
Inhibitors (-): ATP [cytosol]
Where:
  ATP sensitive K+ channels (SUR1) = complex of 4 ATP sensitive Potassium channels, 4 ABCC8
  ATP sensitive Potassium channels = any of KCNJ8, KCNJ11
Evidence (PubMed): 18258787

Step 2. Activation of ATP sensitive Potassium channels in muscle cells
K+ [cytosol] → K+ [extracellular region]
Catalyst: ATP sensitive K+ channels-inwardly rectifying (SUR2) [plasma membrane], inward rectifier potassium channel activity
Where:
  ATP sensitive K+ channels-inwardly rectifying (SUR2) = complex of 4 ABCC9, 4 ATP sensitive Potassium channels
Evidence (PubMed): 12200636

Participating genes (4): ABCC8, ABCC9, KCNJ11, KCNJ8